Myo-inositol degradation into D-glucuronate in Caenorhabditis remanei

Class: Polyol metabolism. Proteins placed by automatic annotation (unreviewed entries).

Sub-pathway: D-glucuronate from myo-inositol
Step 1 of 1: inositol oxygenase (EC 1.13.99.1). Genes: CRE_02593 (E3N9U2), FL82_07662 (A0A261ASH2)
  myo-inositol + O2 = D-glucuronate + H2O + H(+) [RHEA:23696]
